Aminobenzoate degradation - Sphingomonas sanxanigenens
KEGG pathway ssan00627
Organism: Sphingomonas sanxanigenens (Prokaryotes > Bacteria > Alphaproteobacteria > Sphingomonas)
Genes are placed on KEGG's reference pathway by orthology. The organism may not use every step.
Class: Metabolism > Xenobiotics biodegradation and metabolism

Reactions:
Anthraniloyl-CoA => 2-Amino-5-oxocyclohex-1-enecarbonyl-CoA. Anthraniloyl-CoA + Oxygen + 2 NADH + 2 H+ <=> 2-Amino-5-oxocyclohex-1-enecarbonyl-CoA + H2O + 2 NAD+ (R03998, EC 1.14.13.40). Catalysed by anthraniloyl-CoA monooxygenase: NX02_11385.
Anthraniloyl-CoA => 2-Amino-5-oxocyclohex-1-enecarbonyl-CoA. Anthraniloyl-CoA + Oxygen + 2 NADPH + 2 H+ <=> 2-Amino-5-oxocyclohex-1-enecarbonyl-CoA + H2O + 2 NADP+ (R03999, EC 1.14.13.40). Catalysed by anthraniloyl-CoA monooxygenase: NX02_11385.
Benzoyl phosphate => Benzoate. Benzoyl phosphate + H2O <=> Benzoate + Orthophosphate (R01421, EC 3.6.1.7). Catalysed by acylphosphatase: NX02_27150.
Vanillate => 3,4-Dihydroxybenzoate. Vanillate + Oxygen + NADH + H+ <=> 3,4-Dihydroxybenzoate + NAD+ + H2O + Formaldehyde (R05274, EC 1.14.13.82). Catalysed by vanillate monooxygenase: NX02_17555.
3,4-Dihydroxybenzoate => 4-Carboxy-2-hydroxymuconate semialdehyde. 3,4-Dihydroxybenzoate + Oxygen <=> 4-Carboxy-2-hydroxymuconate semialdehyde (R01632, EC 1.13.11.8). Catalysed by protocatechuate 4,5-dioxygenase, alpha chain: NX02_17505; protocatechuate 4,5-dioxygenase, beta chain: NX02_17500.
Phenol => 4-Hydroxybenzoate. 4-Hydroxybenzoate <=> Phenol + CO2 (R01238, EC 4.1.1.61). Catalysed by flavin prenyltransferase: NX02_15050.
Crotonoyl-CoA => (S)-3-Hydroxybutanoyl-CoA. (S)-3-Hydroxybutanoyl-CoA <=> Crotonoyl-CoA + H2O (R03026, EC 4.2.1.17). Catalysed by enoyl-CoA hydratase: NX02_06410, NX02_08160.
Thiobenzamide => Thiobenzamide S-oxide. Thiobenzamide + Oxygen + NADPH + H+ <=> Thiobenzamide S-oxide + NADP+ + H2O (R07836, EC 1.14.13.-). Catalysed by monooxygenase: NX02_25170.
Thiobenzamide S-oxide => Thiobenzamide S,S-dioxide. Thiobenzamide S-oxide + NADPH + H+ + Oxygen <=> Thiobenzamide S,S-dioxide + NADP+ + H2O (R07837, EC 1.14.13.-). Catalysed by monooxygenase: NX02_25170.
Benzonitrile => Benzoate. Benzonitrile + 2 H2O <=> Benzoate + Ammonia (R05591, EC 3.5.5.1). Catalysed by nitrilase: NX02_11400.
3-O-Methylgallate => 2-Pyrone-4,6-dicarboxylate. 3-O-Methylgallate + Oxygen <=> 2-Pyrone-4,6-dicarboxylate + Methanol (R04280, EC 1.13.11.8). Catalysed by protocatechuate 4,5-dioxygenase, alpha chain: NX02_17505; protocatechuate 4,5-dioxygenase, beta chain: NX02_17500.
2-Pyrone-4,6-dicarboxylate => (1E)-4-Oxobut-1-ene-1,2,4-tricarboxylate. 2-Pyrone-4,6-dicarboxylate + H2O <=> (1E)-4-Oxobut-1-ene-1,2,4-tricarboxylate (R04277, EC 3.1.1.57). Catalysed by 2-pyrone-4,6-dicarboxylate lactonase: NX02_17535.
Gallate => (1E)-4-Oxobut-1-ene-1,2,4-tricarboxylate. Gallate + Oxygen <=> (1E)-4-Oxobut-1-ene-1,2,4-tricarboxylate (R09565, EC 1.13.11.8). Catalysed by protocatechuate 4,5-dioxygenase, alpha chain: NX02_17505; protocatechuate 4,5-dioxygenase, beta chain: NX02_17500.
3-O-Methylgallate => 4-Carboxy-2-hydroxy-6-methoxy-6-oxohexa-2,4-dienoate. 3-O-Methylgallate + Oxygen <=> 4-Carboxy-2-hydroxy-6-methoxy-6-oxohexa-2,4-dienoate (R09272, EC 1.13.11.8). Catalysed by protocatechuate 4,5-dioxygenase, alpha chain: NX02_17505; protocatechuate 4,5-dioxygenase, beta chain: NX02_17500.
2-Hydroxy-2-hydropyrone-4,6-dicarboxylate + NAD+ <=> 2-Pyrone-4,6-dicarboxylate + NADH + H+ (R04278, EC 1.1.1.312). Catalysed by 2-hydroxy-4-carboxymuconate semialdehyde hemiacetal dehydrogenase: NX02_17495.
2-Hydroxy-2-hydropyrone-4,6-dicarboxylate + NADP+ <=> 2-Pyrone-4,6-dicarboxylate + NADPH + H+ (R04279, EC 1.1.1.312). Catalysed by 2-hydroxy-4-carboxymuconate semialdehyde hemiacetal dehydrogenase: NX02_17495.

Other genes on the map:
NX02_02990: crotonase [K18383; EC 4.1.2.61]
